Regulon: LOC104806854 targets
Species: Tarenaya hassleriana
Database: PlantRegMap
Product: transcription factor VIP1
Method: promoter motif matches that lie in conserved elements or pass the FunTFBS conservation filter

Targets with a functional binding site (FunTFBS) (34):
LOC104826771, LOC104802856, LOC104807078, LOC104802257, LOC104825047, LOC104798475, LOC104808681, LOC104825657, LOC104800115, LOC104822947, LOC104805865, LOC104811801, LOC104821945, LOC104825853, LOC104813728, LOC104823628, LOC104805459, LOC104818814, LOC104801951, LOC104801201, LOC104799295, LOC104808857, LOC104804864, LOC104819328, LOC104812255,
LOC104812021, LOC104821239, LOC104809929, LOC104819247, LOC104812828, LOC104801953, LOC104798473, LOC104826302, LOC104810557

Targets with a motif in a conserved element (65):
LOC104799482 LOC104817562 LOC104812925 LOC104809515 LOC104820418 LOC104817602 LOC104817760 LOC104810322 LOC104808058 LOC104826819 TRNAL-UAG LOC104826818 LOC104817365 LOC104817463 LOC104802930 LOC104822389 LOC104802798 LOC104815688 LOC104799872 LOC104824002 LOC104812463 LOC104825037 LOC104809516 LOC104806558 LOC104808364
LOC104822142 LOC104813577 LOC104809969 LOC104799392 TRNAV-AAC LOC104805815 LOC104807936 LOC104810980 LOC104801291 LOC104802089 LOC104802701 LOC104815799 LOC104819311 LOC104812716 LOC104819992 LOC104825465 LOC104820145 LOC104814117 LOC104817799 LOC104819400 LOC104816593 LOC104819554 LOC104815561 LOC104803058 LOC104826006
LOC104802196 LOC104811800 LOC104806446 TRNAN-GUU LOC104807566 LOC104798525 LOC104825066 LOC104817459 LOC104826103 LOC104807392 LOC104813228 LOC104802356 LOC104811900 LOC104815786 LOC104825022
